Organism: Flagellimonas maritima. Proteins placed by automatic annotation (unreviewed entries).

Sub-pathway: 3-deoxy-D-manno-octulosonate from D-ribulose 5-phosphate
Step 2 of 3: 3-deoxy-8-phosphooctulonate synthase (EC 2.5.1.55). Genes: kdsA (HME9304_00583, A0A2Z4LP78)
  D-arabinose 5-phosphate + phosphoenolpyruvate + H2O = 3-deoxy-alpha-D-manno-2-octulosonate-8-phosphate + phosphate [RHEA:14053]

Pathway: 3-deoxy-D-manno-octulosonate biosynthesis (carbohydrate biosynthesis) in Flagellimonas maritima.
